A KEGG organism pathway
Organism: Leisingera sp. NJS204 (Prokaryotes > Bacteria > Alphaproteobacteria > Leisingera)
Derived from the reference map by orthology, which does not show that the pathway is active here.

Reaction sequence 1:
(1) Pantothenate => D-4'-Phosphopantothenate. ATP + Pantothenate <=> ADP + D-4'-Phosphopantothenate (R03018, EC 2.7.1.33). Catalysed by type III pantothenate kinase: ETW24_12680.
(2) D-4'-Phosphopantothenate => (R)-4'-Phosphopantothenoyl-L-cysteine. CTP + D-4'-Phosphopantothenate + L-Cysteine <=> CMP + Diphosphate + (R)-4'-Phosphopantothenoyl-L-cysteine (R04231, EC 6.3.2.5). Catalysed by phosphopantothenoylcysteine decarboxylase / phosphopantothenate---cysteine ligase: coaBC (ETW24_01960).
(3) (R)-4'-Phosphopantothenoyl-L-cysteine => Pantetheine 4'-phosphate. (R)-4'-Phosphopantothenoyl-L-cysteine <=> Pantetheine 4'-phosphate + CO2 (R03269, EC 4.1.1.36). Catalysed by phosphopantothenoylcysteine decarboxylase / phosphopantothenate---cysteine ligase: coaBC.
(4) Pantetheine 4'-phosphate <=> Dephospho-CoA. ATP + Pantetheine 4'-phosphate <=> Diphosphate + Dephospho-CoA (R03035, EC 2.7.7.3). Catalysed by pantetheine-phosphate adenylyltransferase: ETW24_10260.
(5) Dephospho-CoA => CoA. ATP + Dephospho-CoA <=> ADP + CoA (R00130, EC 2.7.1.24). Catalysed by dephospho-CoA kinase: ETW24_19980.

Reaction sequence 2:
(1) Uracil <=> 5,6-Dihydrouracil. 5,6-Dihydrouracil + NAD+ <=> Uracil + NADH + H+ (R00977, EC 1.3.1.1). Catalysed by dihydropyrimidine dehydrogenase (NAD+) subunit PreT: ETW24_08680; dihydropyrimidine dehydrogenase (NAD+) subunit PreA: preA (ETW24_08685).
(2) 5,6-Dihydrouracil => 3-Ureidopropionate. 5,6-Dihydrouracil + H2O <=> 3-Ureidopropionate (R02269, EC 3.5.2.2). Catalysed by dihydropyrimidinase: hydA (ETW24_08700).
(3) 3-Ureidopropionate => beta-Alanine. 3-Ureidopropionate + H2O <=> beta-Alanine + CO2 + Ammonia (R00905, EC 3.5.1.6). Catalysed by beta-ureidopropionase / N-carbamoyl-L-amino-acid hydrolase: ETW24_08695, ETW24_05180, ETW24_17110, ETW24_00185.
(4) New starting compound: Thymine => (R)-5,6-Dihydrothymine. (R)-5,6-Dihydrothymine + NAD+ <=> Thymine + NADH + H+ (R11026, EC 1.3.1.1). Catalysed by dihydropyrimidine dehydrogenase (NAD+) subunit PreT: ETW24_08680; dihydropyrimidine dehydrogenase (NAD+) subunit PreA: preA.
(5) (R)-5,6-Dihydrothymine => (R)-3-Ureidoisobutyrate. (R)-5,6-Dihydrothymine + H2O <=> (R)-3-Ureidoisobutyrate (R03055, EC 3.5.2.2). Catalysed by dihydropyrimidinase: hydA.
(6) (R)-3-Ureidoisobutyrate => (R)-3-Amino-2-methylpropanoate. (R)-3-Ureidoisobutyrate + H2O <=> (R)-3-Amino-2-methylpropanoate + CO2 + Ammonia (R04666, EC 3.5.1.6). Catalysed by beta-ureidopropionase / N-carbamoyl-L-amino-acid hydrolase: ETW24_08695, ETW24_05180, ETW24_17110, ETW24_00185.

Reaction sequence 3 (genes listed for only part of it):
(1) L-Valine <=> 3-Methyl-2-oxobutanoic acid. L-Valine + 2-Oxoglutarate <=> 3-Methyl-2-oxobutanoic acid + L-Glutamate (R01214, EC 2.6.1.42). Catalysed by branched-chain amino acid aminotransferase: ETW24_19375, ETW24_19875, ETW24_22630.
(2) 3-Methyl-2-oxobutanoic acid => 2-Dehydropantoate. 5,10-Methylenetetrahydrofolate + 3-Methyl-2-oxobutanoic acid + H2O <=> Tetrahydrofolate + 2-Dehydropantoate (R01226, EC 2.1.2.11). Catalysed by 3-methyl-2-oxobutanoate hydroxymethyltransferase: panB (ETW24_18505).
(3) 2-Dehydropantoate <=> (R)-Pantoate. Reaction R02472. No gene is listed for this step.
(4) New starting compound: L-Aspartate => beta-Alanine. Reaction R00489. No gene is listed for this step.
(5) (R)-Pantoate + beta-Alanine => Pantothenate. ATP + (R)-Pantoate + beta-Alanine <=> AMP + Diphosphate + Pantothenate (R02473, EC 6.3.2.1). Catalysed by pantoate--beta-alanine ligase: ETW24_18500.

Further reactions:
- 3-Aminopropanal => beta-Alanine. 3-Aminopropanal + NAD+ + H2O <=> beta-Alanine + NADH + H+ (R00904, EC 1.2.1.3). Catalysed by aldehyde dehydrogenase (NAD+): ETW24_00090, ETW24_00140, ETW24_18540, ETW24_21055, ETW24_21140.
- Pantetheine 4'-phosphate <=> Dephospho-CoA. Dephospho-CoA + H2O <=> Pantetheine 4'-phosphate + AMP (R03036, EC 3.6.1.9). Catalysed by nucleoside triphosphate diphosphatase: ETW24_11510.
- CoA + Apo-[acyl-carrier protein] => Acyl-carrier protein + Adenosine 3',5'-bisphosphate. CoA + Apo-[acyl-carrier protein] <=> Adenosine 3',5'-bisphosphate + Acyl-carrier protein (R01625, EC 2.7.8.7). Catalysed by holo-[acyl-carrier protein] synthase: ETW24_00760.
- Pyruvate => (S)-2-Acetolactate. (S)-2-Acetolactate + CO2 <=> 2 Pyruvate (R00226, EC 2.2.1.6). Catalysed by acetolactate synthase I/II/III large subunit: ETW24_07695, ETW24_08395, ETW24_15695, ETW24_20735, ETW24_20955; acetolactate synthase I/III small subunit: ilvN (ETW24_07690).
- (S)-2-Acetolactate => (R)-2,3-Dihydroxy-3-methylbutanoate. (R)-2,3-Dihydroxy-3-methylbutanoate + NADP+ <=> (S)-2-Acetolactate + NADPH + H+ (R04439, EC 1.1.1.86). Catalysed by ketol-acid reductoisomerase: ilvC (ETW24_14370).
- (R)-2,3-Dihydroxy-3-methylbutanoate => 3-Methyl-2-oxobutanoic acid. (R)-2,3-Dihydroxy-3-methylbutanoate <=> 3-Methyl-2-oxobutanoic acid + H2O (R04441, EC 4.2.1.9). Catalysed by dihydroxy-acid dehydratase: ETW24_16820.
- Pantetheine => Pantetheine 4'-phosphate. ATP + Pantetheine <=> ADP + Pantetheine 4'-phosphate (R02971, EC 2.7.1.33). Catalysed by type III pantothenate kinase: ETW24_12680.
- N-((R)-Pantothenoyl)-L-cysteine => (R)-4'-Phosphopantothenoyl-L-cysteine. ATP + N-((R)-Pantothenoyl)-L-cysteine <=> ADP + (R)-4'-Phosphopantothenoyl-L-cysteine (R04391, EC 2.7.1.33). Catalysed by type III pantothenate kinase: ETW24_12680.

Compounds on the reference map, across all species:
CoA; Pyruvate; L-Aspartate; Adenosine 3',5'-bisphosphate; L-Cysteine; beta-Alanine; Uracil; 3-Methyl-2-oxobutanoic acid; L-Valine; Acyl-carrier protein; 5,6-Dihydrouracil; (R)-Pantoate; Spermine; Pantetheine; Pantothenate; Dephospho-CoA; 2-Dehydropantoate; (R)-4-Dehydropantoate; (R)-3,3-Dimethylmalate; Pantetheine 4'-phosphate; 3-Ureidopropionate; D-4'-Phosphopantothenate; Apo-[acyl-carrier protein]; N-((R)-Pantothenoyl)-L-cysteine; (R)-2,3-Dihydroxy-3-methylbutanoate; (R)-4'-Phosphopantothenoyl-L-cysteine; 3-Aminopropanal; Pantothenol; (S)-2-Acetolactate; (R)-4-Phosphopantoate

The pathway described above: Pantothenate and CoA biosynthesis - Leisingera sp. NJS204
KEGG pathway lej00770
Class: Metabolism > Metabolism of cofactors and vitamins

Modules complete in this genome:
- Valine/isoleucine biosynthesis, pyruvate => valine / 2-oxobutanoate => isoleucine (M00019)
- Pyrimidine degradation, uracil => beta-alanine, thymine => 3-aminoisobutanoate (M00046)
- Coenzyme A biosynthesis, pantothenate => CoA (M00120)

Related pathways:
- Glycolysis / Gluconeogenesis; Pyrimidine metabolism; Alanine, aspartate and glutamate metabolism; Cysteine and methionine metabolism; Arginine and proline metabolism; beta-Alanine metabolism; Propanoate metabolism
